Organism: Terasakiispira papahanaumokuakeensis. Proteins placed by automatic annotation (unreviewed entries).

Sub-pathway: 5-phospho-alpha-D-ribose 1-diphosphate from D-ribose 5-phosphate (route I)
Step 1 of 1: ribose-phosphate diphosphokinase (EC 2.7.6.1). Genes: prs (BFW38_02840, A0A1E2V6M8)
  D-ribose 5-phosphate + ATP = 5-phospho-alpha-D-ribose 1-diphosphate + AMP + H(+) [RHEA:15609]

Pathway: 5-phospho-alpha-D-ribose 1-diphosphate biosynthesis (metabolic intermediate biosynthesis) in Terasakiispira papahanaumokuakeensis.
